Vitamin B6 metabolism - Acuticoccus sp. I52.16.1
KEGG pathway acut00750
Organism: Acuticoccus sp. I52.16.1 (Prokaryotes > Bacteria > Alphaproteobacteria > Acuticoccus)
Derived from the reference map by orthology, which does not show that the pathway is active here.
Class: Metabolism > Metabolism of cofactors and vitamins

Pyridoxal phosphate biosynthesis, erythrose-4P => pyridoxal-P (module M00124, partly present)
Step 1: D-Erythrose 4-phosphate <=> 4-Phospho-D-erythronate. Reaction R01825. No gene is listed for this step.
Step 2: 4-Phospho-D-erythronate <=> 2-Oxo-3-hydroxy-4-phosphobutanoate. Reaction R04210. No gene is listed for this step.
Step 3: 2-Oxo-3-hydroxy-4-phosphobutanoate <=> O-Phospho-4-hydroxy-L-threonine. O-Phospho-4-hydroxy-L-threonine + 2-Oxoglutarate <=> 2-Oxo-3-hydroxy-4-phosphobutanoate + L-Glutamate (R05085, EC 2.6.1.52). Catalysed by phosphoserine aminotransferase: MRB58_13775.
Step 4: O-Phospho-4-hydroxy-L-threonine => 2-Amino-3-oxo-4-phosphonooxybutyrate. O-Phospho-4-hydroxy-L-threonine + NAD+ <=> 2-Amino-3-oxo-4-phosphonooxybutyrate + NADH + H+ (R05681, EC 1.1.1.262). Catalysed by 4-hydroxythreonine-4-phosphate dehydrogenase: MRB58_06035, pdxA (MRB58_17120).
Step 5: 2-Amino-3-oxo-4-phosphonooxybutyrate => 3-Amino-2-oxopropyl phosphate. 2-Amino-3-oxo-4-phosphonooxybutyrate <=> 3-Amino-2-oxopropyl phosphate + CO2 (R07406, EC 1.1.1.262). Catalysed by 4-hydroxythreonine-4-phosphate dehydrogenase: MRB58_06035, pdxA.
Step 6: 3-Amino-2-oxopropyl phosphate => Pyridoxine phosphate. 3-Amino-2-oxopropyl phosphate + 1-Deoxy-D-xylulose 5-phosphate <=> Pyridoxine phosphate + Orthophosphate + 2 H2O (R05838, EC 2.6.99.2). Catalysed by pyridoxine 5-phosphate synthase: MRB58_17115.
Step 7: Pyridoxine phosphate => Pyridoxal phosphate. Pyridoxine phosphate + Oxygen <=> Hydrogen peroxide + Pyridoxal phosphate (R00278, EC 1.4.3.5). Catalysed by pyridoxamine 5'-phosphate oxidase: pdxH (MRB58_22815).

Further reactions
* O-Phospho-4-hydroxy-L-threonine => 4-Hydroxy-L-threonine. O-Phospho-4-hydroxy-L-threonine + H2O <=> 4-Hydroxy-L-threonine + Orthophosphate (R05086, EC 4.2.3.1). Catalysed by threonine synthase: thrC (MRB58_16105).
* Pyridoxine <=> Pyridoxal. Pyridoxine + NADP+ <=> Pyridoxal + NADPH + H+ (R01708, EC 1.1.1.65). Catalysed by pyridoxine 4-dehydrogenase: MRB58_14055.
* Pyridoxal => Pyridoxal phosphate. ATP + Pyridoxal <=> ADP + Pyridoxal phosphate (R00174, EC 2.7.1.35). Catalysed by pyridoxine kinase: MRB58_09145.
* Pyridoxine <=> Pyridoxal. Pyridoxine + Oxygen <=> Pyridoxal + Hydrogen peroxide (R01711, EC 1.4.3.5). Catalysed by pyridoxamine 5'-phosphate oxidase: pdxH.
* Pyridoxine => Pyridoxine phosphate. ATP + Pyridoxine <=> ADP + Pyridoxine phosphate (R01909, EC 2.7.1.35). Catalysed by pyridoxine kinase: MRB58_09145.
* Pyridoxamine phosphate => Pyridoxal phosphate. Pyridoxamine phosphate + H2O + Oxygen <=> Pyridoxal phosphate + Ammonia + Hydrogen peroxide (R00277, EC 1.4.3.5). Catalysed by pyridoxamine 5'-phosphate oxidase: pdxH.
* Pyridoxamine <=> Pyridoxal. Pyridoxamine + H2O + Oxygen <=> Pyridoxal + Ammonia + Hydrogen peroxide (R01710, EC 1.4.3.5). Catalysed by pyridoxamine 5'-phosphate oxidase: pdxH.
* Pyridoxamine => Pyridoxamine phosphate. ATP + Pyridoxamine <=> ADP + Pyridoxamine phosphate (R02493, EC 2.7.1.35). Catalysed by pyridoxine kinase: MRB58_09145.
